Organism: Tarenaya hassleriana
Source: MapMan bin assignment (PLAZA 5.0)

Genes assigned to this bin (1):
- THA.LOC104825515

MapMan bin: Protein translocation > nucleus > nucleocytoplasmic transport > nuclear pore complex (NPC) > central subcomplex > nucleoporin (NUP54)
Identifier: 23.5.1.1.6.4
Parent bin: Protein translocation > nucleus > nucleocytoplasmic transport > nuclear pore complex (NPC) > central subcomplex
